Pyridoxal 5'-phosphate salvage in Anditalea andensis

Class: Cofactor metabolism. Proteins placed by automatic annotation (unreviewed entries).

Sub-pathway: pyridoxal 5'-phosphate from pyridoxine 5'-phosphate
Step 1 of 1: pyridoxal 5'-phosphate synthase (EC 1.4.3.5). Genes: pdxH (EL17_07710, A0A074L0N0)
  pyridoxine 5'-phosphate + O2 = pyridoxal 5'-phosphate + H2O2 [RHEA:15149]
  pyridoxamine 5'-phosphate + O2 + H2O = pyridoxal 5'-phosphate + H2O2 + NH4(+) [RHEA:15817]
